A KEGG organism pathway
Organism: Celerinatantimonas diazotrophica (Prokaryotes > Bacteria > other Gammaproteobacteria > Celerinatantimonas)
The steps and any description are KEGG's general ones. This genome's genes are matched to them by orthology.

## Interactions and regulation (reference wiring, genes placed by orthology)
ompL activates beta-Lactam antibiotics.
beta-Lactam antibiotics inhibits mrcA, mrdA, ftsI and the complex of mexB + acrA + tolC/oprM.
beta-Lactam antibiotics indirectly activates ampG and oppA_1 group (oppA_1, oppA_3, oppB, oppC_1, oppD_1, oppF_1).
oppA_1 group indirectly activates nagZ.
ampG indirectly activates nagZ.

## Genes
ompL (CEDIAZO_01799): Porin-like protein L [K08720]
ampG (CEDIAZO_02479): Anhydromuropeptide permease [K08218]
nagZ (CEDIAZO_01769): Beta-hexosaminidase [K01207; EC 3.2.1.52]
oppA_1 (CEDIAZO_02334): Periplasmic oligopeptide-binding protein [K15580]
oppA_3 (CEDIAZO_03313): Periplasmic oligopeptide-binding protein [K15580]
oppB (CEDIAZO_02333): Oligopeptide transport system permease protein OppB [K15581]
oppC_1 (CEDIAZO_02332): Oligopeptide transport system permease protein OppC [K15582]
oppD_1 (CEDIAZO_02331): Oligopeptide transport ATP-binding protein OppD [K15583]
oppF_1 (CEDIAZO_02330): Oligopeptide transport ATP-binding protein OppF [K10823]
acrA (CEDIAZO_00169): Multidrug efflux pump subunit AcrA [K03585]
mexB (CEDIAZO_00170): Multidrug resistance protein MexB [K18138]
oprM (CEDIAZO_00601): Outer membrane protein OprM [K18139]
tolC (CEDIAZO_03072): Outer membrane protein TolC [K12340]
mrcA (CEDIAZO_03438): Penicillin-binding protein 1A [K05366; EC 2.4.99.28, 3.4.16.4]
mrdA (CEDIAZO_02450): Peptidoglycan D,D-transpeptidase MrdA [K05515; EC 3.4.16.4]
ftsI (CEDIAZO_03165): Peptidoglycan D,D-transpeptidase FtsI [K03587; EC 3.4.16.4]

The pathway described above: beta-Lactam resistance - Celerinatantimonas diazotrophica
KEGG pathway cdiz01501
Class: Human Diseases > Drug resistance: antimicrobial

The beta-lactam antibiotics are the most widely used group of antibiotics, which exert their effect by interfering with the structural crosslinking of peptidoglycans in bacterial cell walls. Over the past decades, a rapid increase in the number of beta-lactam-resistant clinical isolates is observed. Bacterial resistance to beta-lactam antibiotics can be achieved by any of the following strategies: producing inactivating enzymes called beta-lactamases, altering the beta-lactam targets of penicillin-binding proteins (PBPs), reducing transport of beta-lactams into the periplasmic space via changes in porins, and using the mechanisms for exclusion of beta-lactams by way of efflux pumps. Resistance may result from intrinsic properties of organisms, through gene mutations, and through plasmid- and transposon-specified genes.
